AGORA2 Bacillus subtilis subsp subtilis 516 BAMY 102 633920 16710904: Cholesterol metabolism
Organism: Bacillus subtilis subsp subtilis 516 BAMY 102 633920 16710904
5 reactions and 5 genes.

- Dimethylallyl diphosphate + Isopentenyl diphosphate -> Geranyl diphosphate + Diphosphate in the cytosol. Dimethylallyltranstransferase (EC 2.5.1.1), encoded by unknown genes and ADB62_RS17700.
- Geranyl diphosphate + Isopentenyl diphosphate -> Farnesyl diphosphate + Diphosphate in the cytosol. Geranyltranstransferase (EC 2.5.1.10), encoded by unknown genes and ADB62_RS17700.
- 2 Farnesyl diphosphate -> Dehydrosqualene + 2 Diphosphate in the cytosol. farnesyl-diphosphate:farnesyl-diphosphate farnesyltransferase (4,4-diapophytoene forming), encoded by ADB62_RS10050.
- Farnesyl diphosphate + Isopentenyl diphosphate -> 2-trans,6-trans,10-trans-geranylgeranyl diphosphate(3-) + Diphosphate in the cytosol. Farnesyltranstransferase (EC 2.5.1.29), encoded by ADB62_RS18465 or ADB62_RS18455.
- Farnesyl diphosphate + Isopentenyl diphosphate -> Diphosphate + trans,trans,cis-Geranylgeranyl diphosphate in the cytosol. Farnesyltranstransferase (Trans, Trans, Cis-Geranylgeranyl Diphosphate-Generating) (EC 2.5.1.-), encoded by ADB62_RS02885.

Genes: ADB62_RS17700, ADB62_RS10050, ADB62_RS18465, ADB62_RS18455, ADB62_RS02885